Nutrient uptake
Salvia bowleyana, MapMan bin assignment (PLAZA 5.0)

Identifier: 25
Child terms with annotated genes: Nutrient uptake > nitrogen assimilation (36); Nutrient uptake > sulfur assimilation (10); Nutrient uptake > phosphorus assimilation (37); Nutrient uptake > metal homeostasis (64)

Nutrient uptake > nitrogen assimilation (36):
SalBow5G2839 SalBow2G2134 SalBow7G2008 SalBow6G3367 SalBow6G4365 SalBow3G2086 SalBow3G1278 SalBow7G4024 SalBow8G5444 SalBow4G0104 SalBow5G5516 SalBow2G1291 SalBow3G1469 SalBow5G2651 SalBow5G2909 SalBow7G4293 SalBow3G1412 SalBow4G0367 SalBow5G2947 SalBow8G1915 SalBow3G1905 SalBow8G3685 SalBow1G2983 SalBow3G0493 SalBow8G1960
SalBow7G1618 SalBow3G0530 SalBow5G5140 SalBow3G3082 SalBow2G1278 SalBow7G4407 SalBow6G2899 SalBow6G3301 SalBow5G3905 SalBow4G2448 SalBow2G0929

Nutrient uptake > sulfur assimilation (10):
SalBow7G3637, SalBow1G5792, SalBow3G2645, SalBow5G3056, SalBow2G1950, SalBow2G1423, SalBow6G4070, SalBow5G3476, SalBow6G6032, SalBow4G1548

Nutrient uptake > phosphorus assimilation (37):
SalBow5G4490, SalBow4G0596, SalBow5G1054, SalBow2G2885, SalBow1G4008, SalBow7G2399, SalBow2G2743, SalBow7G1505, SalBow7G0394, SalBow5G1390, SalBow5G4036, SalBow6G1741, SalBow6G0267, SalBow8G0958, SalBow8G3088, SalBow2G1259, SalBow3G4491, SalBow2G0458, SalBow8G2858, SalBow1G5330, SalBow3G0149, SalBow3G2727, SalBow1G3744, SalBow1G3203, SalBow8G0876,
SalBow8G0002, SalBow1G2168, SalBow1G0301, SalBow5G5177, SalBow2G2045, SalBow2G1126, SalBow1G6736, SalBow5G4924, SalBow7G1280, SalBow3G2109, SalBow3G4080, SalBow8G5083

Nutrient uptake > metal homeostasis (64):
SalBow1G0094, SalBow2G1398, SalBow5G0088, SalBow6G6631, SalBow5G0421, SalBow2G3405, SalBow4G1627, SalBow3G3302, SalBow2G0350, SalBow4G0171, SalBow4G1842, SalBow6G1225, SalBow1G6293, SalBow3G3562, SalBow2G3158, SalBow7G4691, SalBow4G2496, SalBow6G4341, SalBow2G3554, SalBow3G1346, SalBow5G5731, SalBow5G5570, SalBow2G0447, SalBow3G3409, SalBow3G2226,
SalBow7G2049, SalBow5G4006, SalBow7G0285, SalBow2G1993, SalBow2G0150, SalBow1G8667, SalBow6G0775, SalBow5G2773, SalBow5G4008, SalBow6G6360, SalBow4G2084, SalBow5G2734, SalBow1G4065, SalBow4G2050, SalBow7G4536, SalBow5G1937, SalBow5G3767, SalBow6G0980, SalBow2G1596, SalBow5G0017, SalBow5G4687, SalBow6G6827, SalBow7G4727, SalBow1G5674, SalBow6G0156,
SalBow7G1848, SalBow2G2117, SalBow3G2213, SalBow6G4659, SalBow3G2912, SalBow1G6921, SalBow7G2709, SalBow6G1767, SalBow6G6033, SalBow3G4121, SalBow5G4256, SalBow2G1422, SalBow4G0942, SalBow5G3566
